Organism: Magnolia biondii
Source: MapMan bin assignment (PLAZA 5.0)

Genes assigned to this bin (1):
- MBI07_g11727_MAGBIO

MapMan bin: Vesicle trafficking > ER export trafficking > vesicle tethering > TRAPP-I tethering complex > component TRAPPC1/BET5
Identifier: 22.1.3.1.1
Parent bin: Vesicle trafficking > ER export trafficking > vesicle tethering > TRAPP-I tethering complex
